Tetrahydrofolate interconversion in Streptomyces chattanoogensis

Class: One-carbon metabolism. Proteins placed by automatic annotation (unreviewed entries).

Member: glycine hydroxymethyltransferase (EC 2.1.2.1). Genes: glyA (ADL29_35290, A0A0N0XRD4), glyA (ADL29_28385, A0A0N0XST9), glyA (ADL29_02020, A0A0N0Y006), glyA (ADL29_02520, A0A0N1K024)
  (6R)-5,10-methylene-5,6,7,8-tetrahydrofolate + glycine + H2O = (6S)-5,6,7,8-tetrahydrofolate + L-serine [RHEA:15481]
Member: methylenetetrahydrofolate reductase (NADH) (EC 1.5.1.54); methylenetetrahydrofolate reductase [NAD(P)H] (EC 1.5.1.20). Genes: ADL29_23055 (A0A0N0XTL3)
  (6S)-5-methyl-5,6,7,8-tetrahydrofolate + NAD(+) = (6R)-5,10-methylene-5,6,7,8-tetrahydrofolate + NADH + H(+) [RHEA:19821]
Member: methylenetetrahydrofolate dehydrogenase (NADP(+)) (EC 1.5.1.5); methenyltetrahydrofolate cyclohydrolase (EC 3.5.4.9). Genes: folD (ADL29_35070, A0A0N0XTQ1)
  (6R)-5,10-methylene-5,6,7,8-tetrahydrofolate + NADP(+) = (6R)-5,10-methenyltetrahydrofolate + NADPH [RHEA:22812]
  (6R)-5,10-methenyltetrahydrofolate + H2O = (6R)-10-formyltetrahydrofolate + H(+) [RHEA:23700]
